Pectinatus haikarae TMW 2.2463

Carbohydrate-active enzymes of this genome, by CAZy family (locus or protein name [GenBank protein]).
Taxonomy ID: 349096
Lineage: cellular organisms; Bacteria; Bacillati; Bacillota; Negativicutes; Selenomonadales; Selenomonadaceae; Pectinatus
Glycoside Hydrolases (GH) in 19 proteins; GlycosylTransferases (GT) in 36 proteins; Carbohydrate Esterases (CE) in 2 proteins

GH1 (1): NXG61_00445 [XVK32092.1]
GH2 (1): NXG61_06935 [XVK33303.1]
GH5 (1): NXG61_07835 [XVK30716.1]
GH13 (1): NXG61_09840 (GlgB) [XVK31088.1]
GH13+GH77 (1): NXG61_09830 (MalQ) [XVK31086.1]
GH18 (2): NXG61_01140 [XVK32214.1]; NXG61_11665 [XVK31434.1]
GH23 (3): NXG61_01885 [XVK32356.1]; NXG61_03795 [XVK32708.1]; NXG61_10350 [XVK31187.1]
GH25 (2): NXG61_08610 [XVK30863.1]; NXG61_01935 [XVK32366.1]
GH36 (1): NXG61_06930 [XVK33302.1]
GH130 (1): NXG61_06975 [XVK33311.1]
GH170 (1): NXG61_08075 [XVK30763.1]
GH191 (1): NXG61_00330 [XVK32069.1]
GHnc (1): NXG61_07770 [XVK30705.1]
GT2 (7): NXG61_01130 [XVK33413.1]; NXG61_00990 [XVK32186.1]; NXG61_07825 [XVK30714.1]; NXG61_02645 [XVK32489.1]; NXG61_11915 [XVK31481.1]; NXG61_07275 [XVK33358.1]; NXG61_11905 [XVK31479.1]
GT2+GT2 (2): NXG61_11935 [XVK31485.1]; NXG61_11930 [XVK31484.1]
GT4 (6): NXG61_07930 [XVK30734.1]; NXG61_00315 (PelF) [XVK32066.1]; NXG61_06985 [XVK33313.1]; NXG61_07935 (fragment) [XVK30735.1]; NXG61_07905 [XVK30729.1]; NXG61_09795 [XVK31079.1]
GT4+GH99 (1): NXG61_07925 [XVK30733.1]
GT5 (1): NXG61_09835 (GlgA) [XVK31087.1]
GT8 (5): NXG61_09785 [XVK31077.1]; NXG61_07885 [XVK30725.1]; NXG61_03735 [XVK32696.1]; NXG61_09780 [XVK31076.1]; NXG61_07880 [XVK30724.1]
GT9 (1): NXG61_09810 (WaaF) [XVK31082.1]
GT19 (1): NXG61_06740 (LpxB) [XVK33270.1]
GT26 (1): NXG61_00975 (fragment) [XVK33410.1]
GT28 (2): NXG61_12365 [XVK31569.1]; NXG61_09915 (MurG) [XVK31102.1]
GT30 (1): NXG61_06750 (LpxK) [XVK33272.1]
GT35 (1): NXG61_09845 [XVK31089.1]
GT41 (1): NXG61_11835 [XVK31465.1]
GT51 (1): NXG61_12695 [XVK31631.1]
GT83 (1): NXG61_02655 [XVK32491.1]
GT119 (3): NXG61_11775 [XVK33489.1]; NXG61_02840 (RodA) [XVK32528.1]; NXG61_09330 [XVK30996.1]
GT121 (1): NXG61_01310 [XVK32244.1]
CE9 (1): NXG61_04325 (NagA) [XVK32811.1]
CE11 (1): NXG61_06720 (LpxC) (fragment) [XVK33266.1]